PpGpp biosynthesis in Mycolicibacterium obuense

Class: Purine metabolism. Proteins placed by automatic annotation (unreviewed entries).

Sub-pathway: ppGpp from GTP
Step 1 of 2: GTP diphosphokinase (EC 2.7.6.5). Genes: WN67_21445 (A0A0J6W4I7)
  GTP + ATP = guanosine 3'-diphosphate 5'-triphosphate + AMP [RHEA:22088]
